Mycobactin biosynthesis in Micromonospora nigra

Class: Siderophore biosynthesis. Proteins placed by automatic annotation (unreviewed entries).

Other members. Genes: GA0070616_5035 (A0A1C6SYW4), GA0070616_5043 (A0A1C6SYZ8)
